Organism: Pseudomonas reinekei. Proteins placed by automatic annotation (unreviewed entries).

Sub-pathway: ADP-L-glycero-beta-D-manno-heptose from D-glycero-beta-D-manno-heptose 7-phosphate
Step 1 of 4: D-glycero-beta-D-manno-heptose-7-phosphate kinase (EC 2.7.1.167); D-glycero-beta-D-manno-heptose 1-phosphate adenylyltransferase (EC 2.7.7.70). Genes: hldE (BVK86_15805, A0A1H0N644)
  D-glycero-beta-D-manno-heptose 7-phosphate + ATP = D-glycero-beta-D-manno-heptose 1,7-bisphosphate + ADP + H(+) [RHEA:27473]
  D-glycero-beta-D-manno-heptose 1-phosphate + ATP + H(+) = ADP-D-glycero-beta-D-manno-heptose + diphosphate [RHEA:27465]

Pathway: ADP-L-glycero-beta-D-manno-heptose biosynthesis (nucleotide-sugar biosynthesis) in Pseudomonas reinekei.
